Fatty acid biosynthesis in Shimia marina

Class: Lipid metabolism. Proteins placed by automatic annotation (unreviewed entries).

Member: enoyl-[acyl-carrier-protein] reductase (NADH) (EC 1.3.1.9). Genes: fabI (SHM7688_03856, A0A0P1EUN4)
  a 2,3-saturated acyl-[ACP] + NAD(+) = a (2E)-enoyl-[ACP] + NADH + H(+) [RHEA:10240]
Member: beta-ketoacyl-[acyl-carrier-protein] synthase III (EC 2.3.1.180). Genes: fabH_1 (SHM7688_01375, A0A0P1EPP5)
  malonyl-[ACP] + acetyl-CoA + H(+) = 3-oxobutanoyl-[ACP] + CO2 + CoA [RHEA:12080]
Member: 3-hydroxyacyl-[acyl-carrier-protein] dehydratase (EC 4.2.1.59). Genes: fabA (SHM7688_03543, A0A0P1FBT3)
  a (3R)-hydroxyacyl-[ACP] = a (2E)-enoyl-[ACP] + H2O [RHEA:13097]
Member: 3-oxoacyl-[acyl-carrier-protein] reductase (EC 1.1.1.100). Genes: fabG_9 (SHM7688_02898, A0A0N7LSF1)
  a (3R)-hydroxyacyl-[ACP] + NADP(+) = a 3-oxoacyl-[ACP] + NADPH + H(+) [RHEA:17397]
Member: beta-ketoacyl-[acyl-carrier-protein] synthase I (EC 2.3.1.41); beta-ketoacyl-[acyl-carrier-protein] synthase II (EC 2.3.1.179). Genes: fabF_2 (SHM7688_02901, A0A0P1ESS6)
  a fatty acyl-[ACP] + malonyl-[ACP] + H(+) = a 3-oxoacyl-[ACP] + holo-[ACP] + CO2 [RHEA:22836]
  (9Z)-hexadecenoyl-[ACP] + malonyl-[ACP] + H(+) = 3-oxo-(11Z)-octadecenoyl-[ACP] + holo-[ACP] + CO2 [RHEA:55040]
Other members. Genes: accB (SHM7688_02293, A0A0P1ERF8), acpP (SHM7688_02899, A0A0P1ESC9)
